A KEGG organism pathway
Organism: Suncus etruscus (white-toothed pygmy shrew) (Eukaryotes > Animals > Mammals > Eulipotyphla)
Projected from a reference pathway through KEGG orthologs, so not all of it need apply to this organism.

Interactions and regulation (reference wiring, genes placed by orthology)
- TLR1 binds TLR2.
- TLR2 activates RAC1 and the complex of MYD88 + TOLLIP + TIRAP.
- RAC1 activates PIK3CD group (PIK3CD, PIK3CB, PIK3CA, PIK3R1, PIK3R3, PIK3R2).
- PIK3CD group indirectly activates AKT3/AKT2/AKT1.
- AKT3/AKT2/AKT1 indirectly activates NFKB1/RELA.
- NFKB1/RELA induces expression of TNF, IL1B, IL12A/IL12B, CXCL8, CCL5, 126033581 [CCL3]/126033669 [CCL3] and 126007604 [CCL4]/126007620 [CCL4].
- LY96 binds TLR4.
- TLR4 activates MYD88 and TICAM2.
- TICAM2 activates TICAM1.
- TICAM1 activates TRAF3 and the complex of TRAF6 + RIPK1.
- The complex of TRAF6 + RIPK1 activates MAP3K7.
- MAP3K7 activates IKBKB, MAP2K3/MAP2K6 and MAP2K4/MAP2K7 by phosphorylation.
- IKBKB phosphorylates NFKBIA.
- NFKBIA inhibits NFKB1/RELA.
- MAP2K4/MAP2K7 phosphorylates MAPK9/MAPK10/MAPK8.
- MAPK9/MAPK10/MAPK8 phosphorylates FOS/JUN.
- FOS/JUN induces expression of TNF, IL1B, IL12A/IL12B, CXCL8, CCL5, 126033581 [CCL3]/126033669 [CCL3] and 126007604 [CCL4]/126007620 [CCL4].
- MAP2K3/MAP2K6 phosphorylates MAPK14 group (MAPK14, MAPK13, MAPK11, MAPK12).
- MAPK14 group activates FOS/JUN.
- TRAF3 activates the complex of TBK1 + IKBKE.
- The complex of TBK1 + IKBKE activates IRF7 and IRF3 by phosphorylation.
- IRF7 induces expression of IFNA6/126003615 [IFNA] and IFNB1.
- IRF3 induces expression of CD40, CD80, CD86, IFNB1, 126032652 [CXCL10] and CXCL11.
- MYD88 activates the complex of IRAK1 + IRAK4 and FADD.
- FADD activates CASP8.
- The complex of IRAK1 + IRAK4 activates TRAF6.
- TRAF6 activates MAP3K7 and IRF5.
- IRF5 induces expression of TNF, IL1B, IL12A/IL12B, CXCL8, CCL5, 126033581 [CCL3]/126033669 [CCL3], IFNA6/126003615 [IFNA] and IFNB1.
- IRF5 is linked to 126007604 [CCL4]/126007620 [CCL4] (relation type not given).
- TLR6 binds TLR2.
- CD14 activates TLR4.
- The complex of MYD88 + TIRAP activates TRAF6.
- TAB1 binds TAB2 and MAP3K7.
- The complex of IKBKB + CHUK + IKBKG activates NFKB1.
- TLR5 activates MYD88.
- RIPK1 inhibits TRAF6.
- MAP3K8 inhibits NFKB1.
- MAP3K8 phosphorylates MAP2K1/MAP2K2.
- MAP2K1/MAP2K2 phosphorylates MAPK3/MAPK1.
- MAPK3/MAPK1 activates FOS/JUN.
- TLR9 activates MYD88.
- MYD88 activates IRAK1.
- TLR3 activates TICAM1.
- TLR7/TLR8 binds MYD88.
- IRAK4 binds TRAF6.
- IRAK4 activates IRAK1 by phosphorylation.
- IRAK1 activates IRF7 by phosphorylation.
- TRAF6 activates IRF7 by phosphorylation.
- SPP1 activates IRF7.
- CHUK phosphorylates IRF7.
- IFNA6/126003615 [IFNA] activates IFNAR2/126026058 [IFNAR1]/126026082 [IFNAR1].
- IFNAR2/126026058 [IFNAR1]/126026082 [IFNAR1] activates JAK1 and TYK2.
- TYK2 activates the complex of IRF9 + STAT2 + STAT1.
- The complex of IRF9 + STAT2 + STAT1 induces expression of 126032652 [CXCL10] and CXCL11.
- JAK1 activates the complex of IRF9 + STAT2 + STAT1.
- IFNB1 activates IFNAR2/126026058 [IFNAR1]/126026082 [IFNAR1].

Genes
- PIK3CD (126011501): phosphatidylinositol 4,5-bisphosphate 3-kinase catalytic subunit delta isoform [K00922; EC 2.7.1.153]
- PIK3CB (126012035): phosphatidylinositol 4,5-bisphosphate 3-kinase catalytic subunit beta isoform [K00922; EC 2.7.1.153]
- PIK3CA (126012036): phosphatidylinositol 4,5-bisphosphate 3-kinase catalytic subunit alpha isoform [K00922; EC 2.7.1.153]
- CTSK (125997497): cathepsin K [K01371; EC 3.4.22.38]
- FADD (126018803): FAS-associated death domain protein [K02373]
- NFKB1 (126027544): nuclear factor NF-kappa-B p105 subunit [K02580]
- PIK3R1 (126001552): LOW QUALITY PROTEIN: phosphatidylinositol 3-kinase regulatory subunit alpha [K02649]
- PIK3R3 (126011086): phosphatidylinositol 3-kinase regulatory subunit gamma isoform X1 [K02649]
- PIK3R2 (126030200): phosphatidylinositol 3-kinase regulatory subunit beta [K02649]
- RIPK1 (125996165): receptor-interacting serine/threonine-protein kinase 1 [K02861; EC 2.7.11.1]
- TNF (125996221): tumor necrosis factor [K03156]
- CD40 (126018394): tumor necrosis factor receptor superfamily member 5 [K03160]
- TRAF3 (126033344): TNF receptor-associated factor 3 [K03174]
- TRAF6 (126017923): TNF receptor-associated factor 6 [K03175; EC 2.3.2.27]
- MAP2K1 (126021920): dual specificity mitogen-activated protein kinase kinase 1 [K04368; EC 2.7.12.2]
- MAP2K2 (126029670): dual specificity mitogen-activated protein kinase kinase 2 [K04369; EC 2.7.12.2]
- MAPK3 (126029893): mitogen-activated protein kinase 3 [K04371; EC 2.7.11.24]
- MAPK1 (126033704): mitogen-activated protein kinase 1 [K04371; EC 2.7.11.24]
- FOS (126004042): protein c-Fos [K04379]
- CD14 (126028335): monocyte differentiation antigen CD14 [K04391]
- RAC1 (126030488): ras-related C3 botulinum toxin substrate 1 isoform X1 [K04392]
- CASP8 (126009008): caspase-8 [K04398; EC 3.4.22.61]
- TAB1 (126006234): TGF-beta-activated kinase 1 and MAP3K7-binding protein 1 [K04403]
- TAB2 (126031061): TGF-beta-activated kinase 1 and MAP3K7-binding protein 2 isoform X1 [K04404]
- MAP3K8 (126014144): mitogen-activated protein kinase kinase kinase 8 [K04415; EC 2.7.11.25]
- MAP3K7 (126006708): mitogen-activated protein kinase kinase kinase 7 isoform X1 [K04427; EC 2.7.11.25]
- MAP2K4 (126013713): dual specificity mitogen-activated protein kinase kinase 4 isoform X1 [K04430; EC 2.7.12.2]
- MAP2K7 (126031156): dual specificity mitogen-activated protein kinase kinase 7 isoform X1 [K04431; EC 2.7.12.2]
- MAP2K3 (126013729): dual specificity mitogen-activated protein kinase kinase 3 [K04432; EC 2.7.12.2]
- MAP2K6 (126008206): dual specificity mitogen-activated protein kinase kinase 6 [K04433; EC 2.7.12.2]
- MAPK9 (126015663): mitogen-activated protein kinase 9 isoform X1 [K04440; EC 2.7.11.24]
- MAPK10 (126032054): mitogen-activated protein kinase 10 isoform X1 [K04440; EC 2.7.11.24]
- MAPK8 (126033690): mitogen-activated protein kinase 8 isoform X1 [K04440; EC 2.7.11.24]
- MAPK14 (125996324): mitogen-activated protein kinase 14 isoform X1 [K04441; EC 2.7.11.24]
- MAPK13 (125996366): mitogen-activated protein kinase 13 [K04441; EC 2.7.11.24]
- MAPK11 (126006273): mitogen-activated protein kinase 11 [K04441; EC 2.7.11.24]
- MAPK12 (126006370): mitogen-activated protein kinase 12 [K04441; EC 2.7.11.24]
- JUN (126010979): transcription factor Jun [K04448]
- AKT3 (126013417): RAC-gamma serine/threonine-protein kinase isoform X1 [K04456; EC 2.7.11.1]
- AKT2 (126028133): RAC-beta serine/threonine-protein kinase [K04456; EC 2.7.11.1]
- AKT1 (126033346): RAC-alpha serine/threonine-protein kinase [K04456; EC 2.7.11.1]
- CHUK (126033816): inhibitor of nuclear factor kappa-B kinase subunit alpha [K04467; EC 2.7.11.10]
- IL1B (126024019): interleukin-1 beta [K04519]
- IRF9 (126001180): interferon regulatory factor 9 [K04693]
- MYD88 (125998189): myeloid differentiation primary response protein MyD88 [K04729]
- IRAK1 (125999355): interleukin-1 receptor-associated kinase 1 [K04730; EC 2.7.11.1]
- IRAK4 (126022862): interleukin-1 receptor-associated kinase 4 [K04733; EC 2.7.11.1]
- NFKBIA (125998702): NF-kappa-B inhibitor alpha [K04734]
- RELA (126019025): transcription factor p65 [K04735]
- 126026058: interferon receptor 1 [K05130]
- 126026082: interferon receptor 1 [K05130]
- IFNAR2 (126025796): interferon alpha/beta receptor 2 [K05131]
- TLR1 (126032438): toll-like receptor 1 [K05398]
- 126017403: lipopolysaccharide-binding protein-like [K05399]
- 126017513: LOW QUALITY PROTEIN: lipopolysaccharide-binding protein-like [K05399]
- LY96 (126020387): lymphocyte antigen 96 [K05400]
- TLR3 (126006816): toll-like receptor 3 [K05401]
- TOLLIP (126019031): toll-interacting protein isoform X1 [K05402]
- TIRAP (126016334): toll/interleukin-1 receptor domain-containing adapter protein [K05403]
- TLR7 (125999107): toll-like receptor 7 [K05404]
- IL12A (126026256): interleukin-12 subunit alpha [K05406]
- 126033581: C-C motif chemokine 3-like 1 [K05408]
- 126033669: C-C motif chemokine 3-like 1 [K05408]
- TICAM2 (126006111): TIR domain-containing adapter molecule 2 [K05409]
- TBK1 (126021869): serine/threonine-protein kinase TBK1 isoform X1 [K05410; EC 2.7.11.10]
- IRF3 (126027203): interferon regulatory factor 3 [K05411]
- CD80 (126025777): T-lymphocyte activation antigen CD80 [K05412]
- CD86 (126025761): T-lymphocyte activation antigen CD86 [K05413]
- 126003615: interferon alpha [K05414]
- IFNA6 (126003784): interferon alpha-6 [K05414]
- IFNB1 (126002675): interferon beta [K05415]
- IL12B (126011600): interleukin-12 subunit beta [K05425]
- TICAM1 (126030121): TIR domain-containing adapter molecule 1 [K05842]
- SPP1 (126032076): osteopontin [K06250]
- IKBKB (126006407): inhibitor of nuclear factor kappa-B kinase subunit beta isoform X1 [K07209; EC 2.7.11.10]
- IKBKG (125999080): NF-kappa-B essential modulator isoform X1 [K07210]
- IKBKE (126004522): inhibitor of nuclear factor kappa-B kinase subunit epsilon [K07211; EC 2.7.11.10]
- IRF5 (126011090): interferon regulatory factor 5 [K09446]
- IRF7 (126018828): interferon regulatory factor 7 [K09447]
- CXCL8 (126032265): interleukin-8 [K10030]
- TLR2 (126003414): toll-like receptor 2 [K10159]
- TLR4 (126009607): LOW QUALITY PROTEIN: toll-like receptor 4 [K10160]
- TLR9 (126013565): LOW QUALITY PROTEIN: toll-like receptor 9 [K10161]
- TLR5 (126013389): toll-like receptor 5 [K10168]
- TLR6 (126032114): toll-like receptor 6 [K10169]
- TLR8 (125999108): toll-like receptor 8 [K10170]
- JAK1 (126010825): tyrosine-protein kinase JAK1 [K11217; EC 2.7.10.2]
- TYK2 (126030267): non-receptor tyrosine-protein kinase TYK2 [K11219; EC 2.7.10.2]
- STAT1 (126009005): LOW QUALITY PROTEIN: signal transducer and activator of transcription 1-alpha/beta [K11220]
- STAT2 (126022154): LOW QUALITY PROTEIN: signal transducer and activator of transcription 2 [K11221]
- CCL5 (126033488): C-C motif chemokine 5 [K12499]
- 126032652: C-X-C motif chemokine 10-like [K12671]
- CXCL11 (126032188): C-X-C motif chemokine 11 [K12672]
- 126007604: C-C motif chemokine 4 [K12964]
- 126007620: C-C motif chemokine 4 [K12964]

The pathway described above: Toll-like receptor signaling pathway - Suncus etruscus (white-toothed pygmy shrew)
KEGG pathway setr04620
Class: Organismal Systems > Immune system

Specific families of pattern recognition receptors are responsible for detecting microbial pathogens and generating innate immune responses. Toll-like receptors (TLRs) are membrane-bound receptors identified as homologs of Toll in Drosophila. Mammalian TLRs are expressed on innate immune cells, such as macrophages and dendritic cells, and respond to the membrane components of Gram-positive or Gram-negative bacteria. Pathogen recognition by TLRs provokes rapid activation of innate immunity by inducing production of proinflammatory cytokines and upregulation of costimulatory molecules. TLR signaling pathways are separated into two groups: a MyD88-dependent pathway that leads to the production of proinflammatory cytokines with quick activation of NF-{kappa}B and MAPK, and a MyD88-independent pathway associated with the induction of IFN-beta and IFN-inducible genes, and maturation of dendritic cells with slow activation of NF-{kappa}B and MAPK.
